Gut microbiome atlas model msp_0759: Propanoate metabolism
Organism: unclassified Clostridiales 5 (metagenomic species pangenome msp_0759)
6 reactions.
The model file names no subsystems; reactions are grouped by the subsystem or pathway that their identifiers have in BiGG, VMH, KEGG or MetaCyc, so a group may be only a fragment of its pathway.

1. Propanoate:CoA ligase (ADP-forming), EC 6.2.1.13
   ATP + CoA + Propionate ⇌ ADP + Phosphate + Propionyl-CoA  (cytosol)

2. acetyl-CoA:phosphate acetyltransferase, EC 2.3.1.8
   Phosphate + H+ + Propionyl-CoA ⇌ CoA + Propionyl phosphate  (cytosol)

3. Acetyl-CoA:propanoate CoA-transferase, EC 2.8.3.1
   Propionate + Lactoyl-CoA ⇌ Propionyl-CoA + L-Lactate  (cytosol)

4. Propanoyl-CoA:(acceptor) 2,3-oxidoreductase, EC 1.3.99.3
   Propionyl-CoA + Electron-transferring flavoprotein ⇌ Acrylyl-CoA + Reduced electron-transferring flavoprotein  (cytosol)

5. 2-oxobutanoate:ferredoxin 2-oxidoreductase (CoA-propanoylating), EC 1.2.7.1, 1.2.7.2
   CoA + 2-Oxobutyrate + 2 Oxidizedferredoxin ⇌ CO2 + 2 H+ + Propionyl-CoA + 2 Reducedferredoxin  (cytosol)

6. Glycerone-phosphate phospho-lyase, EC 4.2.3.3
   Glycerone-phosphate → Phosphate + H+ + 2-Oxopropanal  (cytosol)